# methanogenic archaeon mixed culture ISO4-G1

Carbohydrate-active enzymes of this genome, by CAZy family (locus or protein name [GenBank protein]).
Taxonomy ID: 1452364
Lineage: cellular organisms; Archaea; Methanobacteriati; Methanobacteriota; Stenosarchaea group; Methanomicrobia; Methanomicrobiales; unclassified Methanomicrobiales; environmental samples
GlycosylTransferases (GT) in 4 proteins

GT4
  AUP07_1471 [AMK14504.1]
  AUP07_1491 [AMK14524.1]
GT8
  AUP07_1465 [AMK14500.1]
GT66
  AUP07_1420 [AMK14457.1]